L-arginine biosynthesis in Gordonia mangrovi

Class: Amino-acid biosynthesis. Proteins placed by automatic annotation (unreviewed entries).

Sub-pathway: N(2)-acetyl-L-ornithine from L-glutamate
Step 1 of 4: amino-acid N-acetyltransferase (EC 2.3.1.1); glutamate N-acetyltransferase (EC 2.3.1.35). Genes: argJ (GIY30_07915, A0A6L7GRW5)
  L-glutamate + acetyl-CoA = N-acetyl-L-glutamate + CoA + H(+) [RHEA:24292]
  N(2)-acetyl-L-ornithine + L-glutamate = N-acetyl-L-glutamate + L-ornithine [RHEA:15349]
Step 2 of 4: acetylglutamate kinase (EC 2.7.2.8). Genes: argB (GIY30_07920, A0A6L7GMX0)
  N-acetyl-L-glutamate + ATP = N-acetyl-L-glutamyl 5-phosphate + ADP [RHEA:14629]
Step 3 of 4: N-acetyl-gamma-glutamyl-phosphate reductase (EC 1.2.1.38). Genes: argC (GIY30_07910, A0A6L7GPH9)
  N-acetyl-L-glutamate 5-semialdehyde + phosphate + NADP(+) = N-acetyl-L-glutamyl 5-phosphate + NADPH + H(+) [RHEA:21588]
Step 4 of 4: acetylornithine transaminase (EC 2.6.1.11). Genes: argD (GIY30_07925, A0A6L7GMY5)
  N(2)-acetyl-L-ornithine + 2-oxoglutarate = N-acetyl-L-glutamate 5-semialdehyde + L-glutamate [RHEA:18049]

Sub-pathway: carbamoyl phosphate from bicarbonate
Step 1 of 1: carbamoyl-phosphate synthase (glutamine-hydrolyzing) (EC 6.3.5.5). Genes: carA (GIY30_12910, A0A6L7GRP4)
  hydrogencarbonate + L-glutamine + 2 ATP + H2O = carbamoyl phosphate + L-glutamate + 2 ADP + phosphate + 2 H(+) [RHEA:18633]
  L-glutamine + H2O = L-glutamate + NH4(+) [RHEA:15889]
Step 1 of 1: carbamoyl-phosphate synthase (glutamine-hydrolyzing) (EC 6.3.5.5); carbamoyl-phosphate synthase (ammonia) (EC 6.3.4.16). Genes: carB (GIY30_12905, A0A6L7GRK7)
  hydrogencarbonate + L-glutamine + 2 ATP + H2O = carbamoyl phosphate + L-glutamate + 2 ADP + phosphate + 2 H(+) [RHEA:18633]
  hydrogencarbonate + NH4(+) + 2 ATP = carbamoyl phosphate + 2 ADP + phosphate + 2 H(+) [RHEA:18029]

Sub-pathway: L-arginine from L-ornithine and carbamoyl phosphate
Step 2 of 3: argininosuccinate synthase (EC 6.3.4.5). Genes: argG (GIY30_07940, A0A6L7GNW0)
  L-citrulline + L-aspartate + ATP = 2-(N(omega)-L-arginino)succinate + AMP + diphosphate + H(+) [RHEA:10932]
Step 3 of 3: argininosuccinate lyase (EC 4.3.2.1). Genes: argH (GIY30_07945, A0A6L7GMX9)
  2-(N(omega)-L-arginino)succinate = fumarate + L-arginine [RHEA:24020]

Not placed at a step:
Other members. Genes: argR (GIY30_07935, A0A6L7GNV0)
